Organism: Beta vulgaris subsp. vulgaris
Source: MapMan bin assignment (MapMan store resource 534)

Synthase (2):
bv8_186520_kqec, bv8_200410_usng

Deacylase (1):
bv1_004940_wtws

MapMan bin: Lipid metabolism > glycerolipid metabolism > cardiolipin biosynthesis
Identifier: 5.2.8
Parent bin: Lipid metabolism > glycerolipid metabolism
Child terms with annotated genes: Lipid metabolism > glycerolipid metabolism > cardiolipin biosynthesis > cardiolipin synthase (2); Lipid metabolism > glycerolipid metabolism > cardiolipin biosynthesis > cardiolipin deacylase (1)
